# Phagosome - Cynara cardunculus var. scolymus (artichoke)
KEGG pathway ccav04145
Organism: Cynara cardunculus var. scolymus (artichoke) (Eukaryotes > Plants > Eudicots > Daisy family)
Genes are placed on KEGG's reference pathway by orthology. The organism may not use every step.
Class: Cellular Processes > Transport and catabolism

Phagocytosis is the process of taking in relatively large particles by a cell, and is a central mechanism in the tissue remodeling, inflammation, and defense against infectious agents. A phagosome is formed when the specific receptors on the phagocyte surface recognize ligands on the particle surface. After formation, nascent phagosomes progressively acquire digestive characteristics. This maturation of phagosomes involves regulated interaction with the other membrane organelles, including recycling endosomes, late endosomes and lysosomes. The fusion of phagosomes and lysosomes releases toxic products that kill most bacteria and degrade them into fragments. However, some bacteria have strategies to escape the bactericidal mechanisms associated with phagocytosis and survive within host phagocytes.

Interactions and regulation (reference wiring, genes placed by orthology)
* Key: -> activation, -| inhibition, => induced expression, =| repressed expression, --- binding, -+- dissociation, ..> indirect effect, -/- lost interaction, ... state change.
* LOC112509752/LOC112524603 --- LOC112527528
* 112504402 [RAB7A] group (112504402 [RAB7A], 112505838 [RAB7A], 112506457 [RAB7A], 112516437 [RAB7A], 112516474 [RAB7A], 112517146 [RAB7A], 112511259 [RAB7A], 112514298 [RAB7A]) --- the complex of 112501505 [TUBA] group (112501505 [TUBA], 112510014 [TUBA], 112504113 [TUBA], 112519674 [TUBA], 112520727 [TUBA], 112520764 [TUBA], 112512347 [TUBA], 112515948 [TUBA], 112515056 [TUBA], 112512136 [TUBA]) + LOC112508517 group (LOC112508517, LOC112508776, LOC112504869, LOC112520984, LOC112527353, LOC112513764, LOC112520759, LOC112520844, LOC112512175, LOC112511251, LOC112517650)
* 112501505 [TUBA] group --- LOC112508517 group

Genes
* 112525501: syntaxin-81 isoform X1 [K08492]
* 112502102: 25.3 kDa vesicle transport protein [K08517]
* 112500288: 25.3 kDa vesicle transport protein isoform X1 [K08517]
* 112511493: 25.3 kDa vesicle transport protein-like [K08517]
* LOC112509752 (112509752): ras-related protein RHN1 [K07887, K07889]
* LOC112524603 (112524603): ras-related protein RABF1 [K07887, K07889]
* LOC112527528 (112527528): phosphatidylinositol 3-kinase, root isoform isoform X1 [K00914; EC 2.7.1.137]
* 112508797: V-type proton ATPase catalytic subunit A isoform X1 [K02145; EC 7.1.2.2]
* LOC112514816 (112514816): V-type proton ATPase subunit B 2 [K02147]
* 112508905: V-type proton ATPase subunit C-like [K02148]
* 112514416: V-type proton ATPase subunit C-like isoform X1 [K02148]
* 112524421: V-type proton ATPase subunit D-like [K02149]
* 112527144: V-type proton ATPase subunit D-like [K02149]
* LOC112529292 (112529292): V-type proton ATPase subunit E-like [K02150]
* LOC112521191 (112521191): V-type proton ATPase subunit E-like isoform X1 [K02150]
* LOC112515938 (112515938): V-type proton ATPase subunit E1-like [K02150]
* LOC112527633 (112527633): V-type proton ATPase subunit E-like [K02150]
* 112529501: V-type proton ATPase subunit F [K02151]
* 112510474: V-type proton ATPase subunit G 1-like [K02152]
* 112516807: V-type proton ATPase subunit G 1-like [K02152]
* 112525289: V-type proton ATPase subunit G 1-like isoform X1 [K02152]
* 112516668: V-type proton ATPase subunit G1-like [K02152]
* LOC112501297 (112501297): V-type proton ATPase subunit e1-like [K02153]
* LOC112514652 (112514652): V-type proton ATPase subunit e1-like [K02153]
* LOC112518676 (112518676): V-type proton ATPase subunit e1 [K02153]
* LOC112501427 (112501427): V-type proton ATPase subunit a2-like [K02154]
* LOC112501039 (112501039): V-type proton ATPase subunit a2-like [K02154]
* LOC112508737 (112508737): V-type proton ATPase subunit a3-like [K02154]
* LOC112516504 (112516504): V-type proton ATPase subunit a3-like [K02154]
* LOC112511301 (112511301): V-type proton ATPase subunit a3-like [K02154]
* LOC112520838 (112520838): V-type proton ATPase subunit a1 isoform X1 [K02154]
* 112515684: V-type proton ATPase subunit d2-like [K02146]
* 112512370: V-type proton ATPase subunit d2 [K02146]
* LOC112520745 (112520745): V-type proton ATPase subunit H [K02144]
* 112507530: V-type proton ATPase 16 kDa proteolipid subunit [K02155]
* 112527791: V-type proton ATPase subunit c1-like isoform X1 [K02155]
* 112511314: V-type proton ATPase 16 kDa proteolipid subunit [K02155]
* 112525911: V-type proton ATPase subunit c4 [K02155]
* 112525912: V-type proton ATPase subunit c4 [K02155]
* 112515521: V-type proton ATPase 16 kDa proteolipid subunit [K02155]
* LOC112509458 (112509458): V-type proton ATPase subunit c''2 [K03661]
* LOC112521357 (112521357): V-type proton ATPase subunit c''1-like [K03661]
* 112504402: ras-related protein Rab7-like isoform X1 [K07897; EC 3.6.5.2]
* 112505838: ras-related protein Rab7-like [K07897; EC 3.6.5.2]
* 112506457: ras-related protein Rab7 isoform X1 [K07897; EC 3.6.5.2]
* 112516437: ras-related protein Rab7-like [K07897; EC 3.6.5.2]
* 112516474: ras-related protein Rab7 [K07897; EC 3.6.5.2]
* 112517146: ras-related protein Rab7-like [K07897; EC 3.6.5.2]
* 112511259: ras-related protein Rab7-like [K07897; EC 3.6.5.2]
* 112514298: ras-related protein Rab7 [K07897; EC 3.6.5.2]
* 112501505: tubulin alpha-3 chain-like [K07374]
* 112510014: tubulin alpha-5 chain-like [K07374]
* 112504113: tubulin alpha chain [K07374]
* 112519674: tubulin alpha-3 chain-like [K07374]
* 112520727: tubulin alpha-3 chain [K07374]
* 112520764: tubulin alpha-3 chain-like [K07374]
* 112512347: tubulin alpha chain-like [K07374]
* 112515948: tubulin alpha chain-like [K07374]
* 112515056: tubulin alpha chain-like [K07374]
* 112512136: tubulin alpha chain-like isoform X1 [K07374]
* LOC112508517 (112508517): tubulin beta chain-like [K07375]
* LOC112508776 (112508776): tubulin beta-1 chain [K07375]
* LOC112504869 (112504869): tubulin beta-2 chain-like [K07375]
* LOC112520984 (112520984): tubulin beta chain-like [K07375]
* LOC112527353 (112527353): tubulin beta chain-like [K07375]
* LOC112513764 (112513764): tubulin beta-3 chain [K07375]
* LOC112520759 (112520759): tubulin beta-1 chain [K07375]
* LOC112520844 (112520844): tubulin beta-2 chain [K07375]
* LOC112512175 (112512175): tubulin beta-2 chain-like [K07375]
* LOC112511251 (112511251): tubulin beta-1 chain-like [K07375]
* LOC112517650 (112517650): tubulin beta-2 chain-like [K07375]
* 112511120: putative 1-phosphatidylinositol-3-phosphate 5-kinase FAB1D isoform X1 [K00921; EC 2.7.1.150]
* 112516865: 1-phosphatidylinositol-3-phosphate 5-kinase FAB1B-like isoform X1 [K00921; EC 2.7.1.150]
* 112525156: putative 1-phosphatidylinositol-3-phosphate 5-kinase FAB1C [K00921; EC 2.7.1.150]
* 112511773: 1-phosphatidylinositol-3-phosphate 5-kinase FAB1B-like isoform X1 [K00921; EC 2.7.1.150]
* 112522466: putative 1-phosphatidylinositol-3-phosphate 5-kinase FAB1C isoform X1 [K00921; EC 2.7.1.150]
* 112507314: preprotein translocase subunit SCY1, chloroplastic [K10956]
* 112518991: protein transport protein Sec61 subunit alpha-like [K10956]
* 112523308: protein transport protein Sec61 subunit alpha-like [K10956]
* LOC112522096 (112522096): protein transport protein Sec61 subunit beta [K09481]
* LOC112522551 (112522551): protein transport protein Sec61 subunit beta-like [K09481]
* LOC112526810 (112526810): protein transport protein Sec61 subunit beta-like [K09481]
* 112514864: protein transport protein Sec61 subunit gamma-1 [K07342]
* 112511564: protein transport protein Sec61 subunit gamma-like [K07342]
* 112513670: calreticulin-3 [K08057]
* 112514337: calreticulin [K08057]
* 112514292: calreticulin-like [K08057]
* 112514317: calreticulin [K08057]
* 112509210: calnexin homolog [K08054]
* 112510961: calnexin homolog [K08054]
* 112510962: calnexin homolog [K08054]
* 112514330: calnexin homolog [K08054]
* 112504619: rac-like GTP-binding protein ARAC7 [K04392]
* 112509328: rac-like GTP-binding protein 3 isoform X1 [K04392]
* 112500253: rac-like GTP-binding protein ARAC7 [K04392]
* 112511527: rac-like GTP-binding protein RHO1 [K04392]
* 112518977: rac-like GTP-binding protein RAC2 [K04392]
* 112523019: rac-like GTP-binding protein RAC2 [K04392]
* 112522473: rac-like GTP-binding protein ARAC3 [K04392]
* 112524437: rac-like GTP-binding protein RAC1 isoform X1 [K04392]
* 112524633: rac-like GTP-binding protein RAC2 [K04392]
* 112512155: rac-like GTP-binding protein ARAC11 [K04392]
